One subsystem of EMBL GEMs Nitrosospira lacus APG3, a genome-scale metabolic model of Nitrosospira lacus APG3: 7 reactions and 9 genes.
The model file names no subsystems; reactions are grouped by the subsystem or pathway that their identifiers have in BiGG, VMH, KEGG or MetaCyc, so a group may be only a fragment of its pathway.

reaction | equation | compartment | EC | gene rule | PMID
Alanine racemase | L-Alanine ⇌ D-Alanine | cytosol | 5.1.1.1 | WP_085922062.1 | -
L-alanine transaminase | 2-Oxoglutarate + L-Alanine ⇌ L-Glutamate + Pyruvate | cytosol | 2.6.1.2 | WP_004179887.1 | -
Aspartate transaminase | 2-Oxoglutarate + L-Aspartate ⇌ L-Glutamate + Oxaloacetate | cytosol | 2.6.1.1 | WP_004178641.1 or WP_085921930.1 | -
Aspartate semialdehyde dehydrogenase  irreversible | 4-Phospho-L-aspartate + H+ + NADPH → L-Aspartate 4-semialdehyde + NADP+ + Phosphate | cytosol | 1.2.1.11 | WP_040852977.1 | -
L-asparaginase | L-Asparagine + H2O → L-Aspartate + Ammonium | cytosol | 3.5.1.38 | WP_004179696.1 | -
Asparagine synthase (glutamine-hydrolysing) | L-Aspartate + ATP + L-Glutamine + H2O → AMP + L-Asparagine + L-Glutamate + H+ + Diphosphate | cytosol | 6.3.5.4 | WP_004175773.1 or WP_040853155.1 | -
L-aspartate oxidase | L-Aspartate + H2O + O2 → Hydrogen peroxide + Ammonium + Oxaloacetate | cytosol | 1.4.3.2 | WP_004177449.1 | -

Subsystem: Alanine and Aspartate Metabolism